# Protein modification > phosphorylation > protein aspartate phosphatase superfamily > FCP phosphatase families > subcluster D phosphatase

Organism: Coffea canephora
Source: MapMan bin assignment (PLAZA 5.0)

Genes assigned to this bin (1):
- Cc02_g15810

Identifier: 18.4.26.1.2
Parent bin: Protein modification > phosphorylation > protein aspartate phosphatase superfamily > FCP phosphatase families
